Reactions with no subsystem in unclassified Clostridiales 2 (metagenomic species pangenome msp_1253) (part 2 of 2)
Subsystem of Gut microbiome atlas model msp_1253, a genome-scale metabolic model of unclassified Clostridiales 2 (metagenomic species pangenome msp_1253). It holds 345 reactions.

reaction | equation | compartment | EC | gene rule | PMID
rxn01901: 5alpha-cholestan-3-one:NADP+ delta7-oxidoreductase | NADPH + H+ + Cholestenone => NADP + 5alpha-Cholestan-3-one | cytosol | 1.3.1.22 | - | -
rxn02138: dTDPglucose 4-epimerase | dTDPglucose <=> dTDP-galactose | cytosol | 5.1.3.2 | - | -
rxn02195: 3'-Ribonucleotide phosphohydrolase | H2O + 3'-Ribonucleotide => Phosphate + H+ + Ribonucleoside | cytosol | 3.1.3.6 | - | -
rxn02454: Nucleoside-2',3'-cyclic-phosphate 3'-nucleotidohydrolase | H2O + 2',3'-Cyclic nucleotide => Nucleoside 3'-phosphate | cytosol | 3.1.4.16 | - | -
rxn02581: Galactosylglycerol galactohydrolase | H2O + Galactosylglycerol => Glycerol + Galactose | cytosol | 3.2.1.23 | - | -
rxn02875: N-Acetylmuramoyl-Ala amidohydrolase | H2O + N-Acetylmuramoyl-Ala <=> L-Alanine + N-Acetyl-D-muramoate | cytosol | 3.5.1.28 | - | -
rxn14346: N-Acetylmuramoyl-Ala amidohydrolase | H2O + N-Acetylmuramoyl-Ala <=> L-Alanine + N-Acetylmuramate | cytosol | 3.5.1.28 | - | -
rxn02898: O-Succinylbenzoyl-CoA 1,4-dihydroxy-2-naphthoate-lyase | Succinylbenzoyl-CoA => CoA + 1-4-Dihydroxy-2-naphthoate | cytosol | 4.1.3.36 | - | -
rxn02936: 3-Phospho-D-erythronate hydro-lyase | 3-Phospho-D-erythronate <=> H2O + Phosphoenol-4-deoxy-3-tetrulosonate | cytosol | 4.2.1.11 | - | -
rxn03264: ATP:L-methione S-adenosyltransferase | H2O + ATP + Selenomethionine <=> Phosphate + PPi + Se-Adenosylselenomethionine | cytosol | 2.5.1.6 | - | -
rxn03282 | NAD + 5beta-Cholestane-3alpha,7alpha,26-triol <=> NADH + H+ + 3alpha,7alpha-Dihydroxy-5beta-cholestan-26-al | cytosol | 1.1.1.1 | - | -
rxn03374: Selenocystathionine Lysteine-lyase (deaminating) | H2O + Selenocystathionine <=> NH3 + 2-Oxobutyrate + Selenocysteine | cytosol | 4.4.1.1 | - | -
rxn03409: Undecaprenyl-diphospho-N-acetylmuramoyl-(N-acetylglucosamine)- | ATP + NH3 + Undecaprenyl-diphospho-N-acetylmuramoyl--N-acetylglucosamine-L-ala-D-glu-meso-2-6-diaminopimeloyl-D-ala-D-ala => ADP + Phosphate + H+ + Undecaprenyl-diphospho-N-acetylmuramoyl-(N-acetylglucosamine)-L-alanyl-D-glutaminyl-meso-2,6-diaminopimeloyl-D-alanyl-D-alanine | cytosol | 6.3.1.2 | - | -
rxn03462: Gal-beta1->3GalNAc-beta1->4Gal-beta1->4Glc-beta1->1'Cer | H2O + GA1 => Galactose + GA2 | cytosol | 3.2.1.23 | - | -
rxn03465: Acylneuraminyl hydrolase | H2O + GQ1 => Neu5Ac + GT1b | cytosol | 3.2.1.18 | - | -
rxn03467 | H2O + GT1b => Neu5Ac + GD1b | cytosol | 3.2.1.18 | - | -
rxn03548 | trans-3-Chloro-2-propene-1-ol => 2 H+ + 3-Chloroallyl aldehyde | cytosol | 1.1.1.1 | - | -
rxn03549 | cis-3-Chloro-2-propene-1-ol => 2 H+ + 3-Chloroallyl aldehyde | cytosol | 1.1.1.1 | - | -
rxn03891: trans-hexaprenyltranstransferase | Isopentenyldiphosphate + all-trans-Hexaprenyl diphosphate => PPi + all-trans-Heptaprenyl diphosphate | cytosol | 2.5.1.30 | - | -
rxn12008 | Isopentenyldiphosphate + all-trans-Heptaprenyl diphosphate => PPi + Farnesylfarnesylgeraniol | cytosol | 2.5.1.- | - | -
rxn05028: (E)-octaprenyl-diphosphate:isopentenyl-diphosphate | Isopentenyldiphosphate + Farnesylfarnesylgeraniol => PPi + Solanesyl diphosphate | cytosol | 2.5.1.11 | - | -
rxn14012: (E)-nonaprenyl-diphosphate:isopentenyl-diphosphatenonaprenyltranstransferase | Isopentenyldiphosphate + Solanesyl diphosphate => PPi + all trans Decaprenyl diphosphate | cytosol | 2.5.1.- | - | -
rxn05030: di-trans,poly-cis-decaprenyl-diphosphate:isopentenyl-diphosphate | Isopentenyldiphosphate + all trans Decaprenyl diphosphate => PPi + Bactoprenyl diphosphate | cytosol | 2.5.1.31 | - | -
rxn08958: murein polymerizing transglycosylase 2 (three linked units) | Undecaprenyl-diphospho-N-acetylmuramoyl--N-acetylglucosamine-L-ala-D-glu-meso-2-6-diaminopimeloyl-D-ala-D-ala + two linked disacharide pentapeptide murein units (uncrosslinked, middle of chain) <=> Bactoprenyl diphosphate + three linked disacharide pentapeptide murein units (uncrosslinked, middle of chain) | cytosol | - | - | -
rxn08889: murein crosslinking transpeptidase 1A:(A2pm->D-ala) (periplasm) | three linked disacharide pentapeptide murein units (uncrosslinked, middle of chain) <=> 2 D-Alanine + three disacharide linked murein units (pentapeptide crosslinked tetrapeptide (A2pm->D-ala) tetrapeptide corsslinked tetrapeptide (A2pm->D-ala)) (middle of chain) | cytosol | - | - | -
rxn08890: murein D,D-carboxypeptidase (murein5px4p) (periplasm) | H2O + two disacharide linked murein units, pentapeptide crosslinked tetrapeptide (A2pm->D-ala) (middle of chain) <=> D-Alanine + two disacharide linked murein units, tetrapeptide corsslinked tetrapeptide (A2pm->D-ala) (middle of chain) | cytosol | 3.4.16.4 | - | -
rxn08891: murein D,D-carboxypeptidase (murein5px4px4p) (periplasm) | H2O + three disacharide linked murein units (pentapeptide crosslinked tetrapeptide (A2pm->D-ala) tetrapeptide corsslinked tetrapeptide (A2pm->D-ala)) (middle of chain) <=> D-Alanine + three disacharide linked murein units (tetrapeptide crosslinked tetrapeptide (A2pm->D-ala) & tetrapeptide corsslinked tetrapeptide (A2pm->D-ala)) (middle of chain) | cytosol | 3.4.16.4 | - | -
rxn08892: murein D,D-carboxypeptidase (murein5p5p) (periplasm) | H2O + two linked disacharide pentapeptide murein units (uncrosslinked, middle of chain) <=> D-Alanine + two linked disacharide pentapeptide and tetrapeptide murein units (uncrosslinked, middle of chain) | cytosol | 3.4.16.4 | - | -
rxn08893: murein D,D-carboxypeptidase (murein5p4p) (periplasm) | H2O + two linked disacharide pentapeptide and tetrapeptide murein units (uncrosslinked, middle of chain) <=> D-Alanine + two linked disacharide tetrapeptide murein units (uncrosslinked, middle of chain) | cytosol | 3.4.16.4 | - | -
rxn08894: murein D,D-carboxypeptidase (murein5p3p) (periplasm) | H2O + two linked disacharide pentapeptide and tripeptide murein units (uncrosslinked, middle of chain) <=> D-Alanine + two linked disacharide tetrapeptide and tripeptide murein units (uncrosslinked, middle of chain) | cytosol | 3.4.16.4 | - | -
rxn08927: murein L,D-carboxypeptidase (murein4p4p) (periplasm) | H2O + two linked disacharide tetrapeptide murein units (uncrosslinked, middle of chain) <=> D-Alanine + two linked disacharide tetrapeptide and tripeptide murein units (uncrosslinked, middle of chain) | cytosol | 3.4.17.13 | - | -
rxn08929: murein L,D-carboxypeptidase (murein4p3p) (periplasm) | H2O + two linked disacharide tetrapeptide and tripeptide murein units (uncrosslinked, middle of chain) <=> D-Alanine + two linked disacharide tripeptide murein units (uncrosslinked, middle of chain) | cytosol | 3.4.17.13 | - | -
rxn08897: murein D,D-endopeptidase (murein5px4p) (periplasm) | H2O + two disacharide linked murein units, pentapeptide crosslinked tetrapeptide (A2pm->D-ala) (middle of chain) <=> two linked disacharide pentapeptide and tetrapeptide murein units (uncrosslinked, middle of chain) | cytosol | - | - | -
rxn03990: nitric oxide, NAD(P)H2:oxygen oxidoreductase | NADH + 2 O2 + 2 NO => NAD + H+ + 2 Nitrate | cytosol | 1.14.12.17 | - | -
rxn03991: nitric oxide, NADPH2:oxygen oxidoreductase | NADPH + 2 O2 + 2 NO => NADP + H+ + 2 Nitrate | cytosol | 1.14.12.17 | - | -
rxn04676: D-xylulose-5-phosphate:thiamin diphosphate | TPP + D-Xylulose5-phosphate <=> Glyceraldehyde3-phosphate + 2-(1,2-Dihydroxyethyl)-TPP | cytosol | 2.2.1.1, 2.2.1.3 | - | -
rxn04678: D-Sedoheptulose-7-phosphate:thiamin diphosphate | TPP + Sedoheptulose7-phosphate <=> ribose-5-phosphate + 2-(1,2-Dihydroxyethyl)-TPP | cytosol | 2.2.1.1 | - | -
rxn04952: L-aspartate:NAD+ oxidoreductase (deaminating) | NADH + NH3 + Oxaloacetate + H+ => H2O + NAD + L-Aspartate | cytosol | 1.4.1.21 | - | -
rxn04953: L-aspartate:NADP+ oxidoreductase (deaminating) | NADPH + NH3 + Oxaloacetate + H+ => H2O + NADP + L-Aspartate | cytosol | 1.4.1.21 | - | -
rxn05050: 5'-ribonucleotide phosphohydrolase | H2O + 5'-Ribonucleotide => Phosphate + H+ + Ribonucleoside | cytosol | 3.1.3.5 | - | -
rxn05856: 3-Acylpyruvate acylhydrolase | H2O + 3-Acylpyruvate => Pyruvate + Carboxylic acid + H+ | cytosol | 3.7.1.5 | - | -
rxn05872: Secondary_alcohol:NAD+ oxidoreductase | NADH + H+ + Ketone => NAD + Secondary alcohol | cytosol | 1.1.1.1 | - | -
rxn05990: triacylglycerol acylhydrolase | H2O + Triglyceride => Carboxylic acid + H+ + 1,2-Diacyl-sn-glycerol | cytosol | 3.1.1.3, 3.1.1.34, 3.1.1.79 | - | -
rxn06218: 1,2-Diacyl-sn-glycerol acylhydrolase | H2O + 1,2-Diacyl-sn-glycerol => Carboxylic acid + H+ + 2-Glyceride | cytosol | 3.1.1.3 | - | -
rxn06108: NADH:ubiquinone oxidoreductase | NADH + H+ + Q => NAD + QH2 | cytosol | 1.6.5.3 | - | -
rxn06285 | S-Adenosyl-L-methionine + DNA adenine => S-Adenosyl-homocysteine + H+ + DNA 6-methylaminopurine | cytosol | 2.1.1.72 | - | -
rxn06298: tRNA-uridine uracilmutase | tRNA uridine => tRNA pseudouridine | cytosol | 5.4.99.12 | - | -
rxn06328: alpha-L-fucoside fucohydrolase | H2O + alpha-L-Fucoside => Alcohol + L-Fucose | cytosol | 3.2.1.51 | - | -
rxn06347: (3R)-3-Hydroxyacyl-CoA hydro-lyase | (R)-3-Hydroxyacyl-CoA <=> H2O + cis-2,3-Dehydroacyl-CoA | cytosol | 4.2.1.17 | - | -
rxn06394 | H2O + GM3 => Neu5Ac + LacCer | cytosol | 3.2.1.18 | - | -
rxn06459: 5,10-Methylenetetrahydrofolate:tRNA-UpsiC | 5-10-Methylenetetrahydrofolate + FADH2 + tRNA UpsiC => FAD + Tetrahydrofolate + tRNA TpsiC | cytosol | 2.1.1.74 | - | -
rxn06485: tRNA-guanine:queuine tRNA-ribosyltransferase | Base Q + tRNA guanine => H+ + Guanine + tRNA queuine | cytosol | 2.4.2.29 | - | -
rxn06500: (S)-2-haloacid halidohydrolase | H2O + (S)-2-Haloacid <=> 2 H+ + Halide + (R)-2-Hydroxyacid | cytosol | 3.8.1.2, 3.8.1.10 | - | -
rxn06522: Monocarboxylic acid amide amidohydrolase | H2O + Monocarboxylic acid amide => NH3 + Carboxylic acid | cytosol | 3.5.1.4 | - | -
rxn06565: UDPglucose:poly(glycerol-phosphate) alpha-D-glucosyltransferase | UDP-glucose + (Glycerophosphate)n <=> UDP + alpha-D-Glucosylpoly(glycerol phosphate) | cytosol | 2.4.1.52 | - | -
rxn06584: S-(2-Hydroxyacyl)glutathione hydrolase | H2O + S-(2-Hydroxyacyl)glutathione => GSH + 2-Hydroxy carboxylate | cytosol | 3.1.2.6 | - | -
rxn06624: Aminoacyl-tRNA aminoacylhydrolase | H2O + N-Substituted aminoacyl-tRNA => H+ + tRNA + N-Substituted amino acid | cytosol | 3.1.1.29 | - | -
rxn06709: UDP-N-acetyl-D-glucosamine:N-acetyl-D-glucosaminyl diphosphodolichol | UDP-N-acetylglucosamine + N-Acetyl-D-glucosaminyldiphosphodolichol <=> UDP + Chitobiosyldiphosphodolichol | cytosol | 2.4.1.141 | - | -
rxn06726: Biotin:apo-[acetyl-CoA:carbondioxide ligase (ADP-forming)] ligase | ATP + H+ + BIOT + Apo-[acetyl-CoA carboxylase] => PPi + AMP + Holo-[acetyl-CoA carboxylase] | cytosol | 6.3.4.15 | - | -
rxn06760 | H2O + GD1a => Neu5Ac + GM1 | cytosol | 3.2.1.18 | - | -
rxn06751: D-Galactosyl-N-acetyl-D-galactosaminyl-(N-acetylneuraminyl)-D- | H2O + GM1 => Galactose + GM2 | cytosol | 3.2.1.23 | - | -
rxn06752 | H2O + GM2 => Neu5Ac + GA2 | cytosol | 3.2.1.18 | - | -
rxn06768: Formate acetyltransferase-glycine | S-Adenosyl-L-methionine + Dihydroflavodoxin + [Formate C-acetyltransferase]-glycine <=> L-Methionine + 5'-Deoxyadenosine + Flavodoxin semiquinone + [Formate C-acetyltransferase]-glycin-2-yl radical | cytosol | 1.97.1.4 | - | -
rxn07437: L-methionine:thioredoxin-disulfide S-oxidoreductase | H2O + L-Methionine + trdox <=> trdrd + L-Methionine (S)-S-oxide | cytosol | 1.8.4.11, 1.8.4.13 | - | -
rxn05733: cysteine synthase (Thiosulfate) | H2S2O3 + O-Acetyl-L-serine + trdrd => Acetate + Sulfite + L-Cysteine + trdox | cytosol | 4.2.99.8, 2.5.1.47, 2.5.1.49 | - | -
rxn06595: peptide-L-methionine:thioredoxin-disulfide S-oxidoreductase | H2O + trdox + Peptide-L-methionine <=> trdrd + Peptide-L-methionine (S)-S-oxide | cytosol | 1.8.4.11 | - | -
rxn06648: 2'-Deoxyribonucleoside triphosphate:oxydized-thioredoxin | Ribonucleoside triphosphate + trdrd => H2O + 2'-Deoxyribonucleoside triphosphate + trdox | cytosol | 1.17.4.2 | - | -
rxn07438: peptide-methionine:thioredoxin-disulfide S-oxidoreductase | H2O + trdox + Peptide-L-methionine <=> trdrd + Peptide-L-methionine (R)-S-oxide | cytosol | 1.8.4.12 | - | -
rxn07439: L-methionine:thioredoxin-disulfide S-oxidoreductase [L-methionine | H2O + L-Methionine + trdox <=> trdrd + L-Methionine (R)-S-oxide | cytosol | 1.8.4.14 | - | -
rxn06823: Cyanoglycoside glucohydrolase | H2O + Cyanoglycoside => D-Glucose + Cyanohydrin | cytosol | 3.2.1.21 | - | -
rxn06889 | cis-3-Chloro-2-propene-1-ol => 2 H+ + cis-3-Chloroallyl aldehyde | cytosol | 1.1.1.1 | - | -
rxn06947: Formyl-L-methionyl peptide amidohydrolase | H2O + Formyl-L-methionyl peptide <=> Formate + H+ + Methionyl peptide | cytosol | 3.5.1.88 | - | -
rxn06958: rubredoxin:superoxide oxidoreductase | 2 H+ + O2- + Reduced rubredoxin <=> H2O2 + Oxidized rubredoxin | cytosol | 1.15.1.2 | - | -
rxn07056 | H2O + Amide => NH3 + Carboxylic acid | cytosol | 3.5.1.1, 3.5.1.2, 3.5.1.3, 3.5.1.4, 3.5.1.5, 3.5.1.6, 3.5.1.12, 3.5.1.19, 3.5.1.20, 3.5.1.29, 3.5.1.30, 3.5.1.35, 3.5.1.38, 3.5.1.42, 3.5.1.43, 3.5.1.44 | - | -
rxn07581: protein N6-(octanoyl)lysine:sulfur sulfurtransferase | 2 S-Adenosyl-L-methionine + 2 H2S + Protein N6-(octanoyl)lysine => 2 L-Methionine + 2 5'-Deoxyadenosine + Protein N6-(lipoyl)lysine | cytosol | 2.8.1.8 | - | -
rxn07846 | 2 GTP <=> 2 PPi + cdiGMP | cytosol | 4.6.1.- | - | -
rxn07994: 3-oxoacyl-[acyl-carrier-protein] reductase (n-C4:0) | NADPH + H+ + Acetoacetyl-ACP => NADP + (R)-3-Hydroxyacyl-[acyl-carrier protein] | cytosol | 1.1.1.100 | - | -
rxn07997: 3-oxoacyl-[acyl-carrier-protein] synthase (n-C12:1) | H+ + Malonyl-acyl-carrierprotein- + cis-dec-3-enoyl-[acyl-carrier protein] => CO2 + ACP + 3-oxo-cis-dodec-5-enoyl-[acyl-carrier protein] | cytosol | 2.3.1.41 | - | -
rxn07987: 3-oxoacyl-[acyl-carrier-protein] reductase (n-C12:1) | NADPH + H+ + 3-oxo-cis-dodec-5-enoyl-[acyl-carrier protein] => NADP + (R)-3-hydroxy-cis-dodec-5-enoyl-[acyl-carrier protein] | cytosol | 1.1.1.100 | - | -
rxn07998: 3-oxoacyl-[acyl-carrier-protein] synthase (n-C14:1) | H+ + Malonyl-acyl-carrierprotein- + cis-dodec-5-enoyl-[acyl-carrier protein] => CO2 + ACP + 3-oxo-cis-myristol-7-eoyl-[acyl-carrier protein] | cytosol | 2.3.1.41 | - | -
rxn07989: 3-oxoacyl-[acyl-carrier-protein] reductase (n-C14:1) | NADPH + H+ + 3-oxo-cis-myristol-7-eoyl-[acyl-carrier protein] => NADP + (R)-3-hydroxy-cis-myristol-7-eoyl-[acyl-carrier protein] | cytosol | 1.1.1.100 | - | -
rxn08000: 3-oxoacyl-[acyl-carrier-protein] synthase (n-C16:1) | H+ + Malonyl-acyl-carrierprotein- + Tetradecenoyl-ACP => CO2 + ACP + 3-oxo-cis-palm-9-eoyl-[acyl-carrier protein] | cytosol | 2.3.1.41 | - | -
rxn07991: 3-oxoacyl-[acyl-carrier-protein] reductase (n-C16:1) | NADPH + H+ + 3-oxo-cis-palm-9-eoyl-[acyl-carrier protein] => NADP + (R)-3-hydroxy-cis-palm-9-eoyl-[acyl-carrier protein] | cytosol | 1.1.1.100 | - | -
rxn08001: 3-oxoacyl-[acyl-carrier-protein] synthase (n-C18:0) | H+ + Malonyl-acyl-carrierprotein- + Palmitoyl-ACP => CO2 + ACP + 3-Oxooctadecanoyl-[acyl-carrier protein] | cytosol | 2.3.1.41 | - | -
rxn07992: 3-oxoacyl-[acyl-carrier-protein] reductase (n-C18:0) | NADPH + H+ + 3-Oxooctadecanoyl-[acyl-carrier protein] => NADP + R-3-Hydroxyoctadecanoyl-acyl-carrierprotein- | cytosol | 1.1.1.100 | - | -
rxn08002: 3-oxoacyl-[acyl-carrier-protein] synthase (n-C18:1) | H+ + Malonyl-acyl-carrierprotein- + Hexadecenoyl-ACP => CO2 + ACP + 3-oxo-cis-vacc-11-enoyl-[acyl-carrier protein] | cytosol | 2.3.1.41 | - | -
rxn07993: 3-oxoacyl-[acyl-carrier-protein] reductase (n-C18:1) | NADPH + H+ + 3-oxo-cis-vacc-11-enoyl-[acyl-carrier protein] => NADP + (R)-3-hydroxy-cis-vacc-11-enoyl-[acyl-carrier protein] | cytosol | 1.1.1.100 | - | -
rxn08025: Arbutin 6-phosphate glucohydrolase | H2O + Arbutin-6P => D-glucose-6-phosphate + Quinol | cytosol | 3.2.1.86 | - | -
rxn08294: diacylglycerol kinase (n-C12:0) | ATP + 1,2-Diacyl-sn-glycerol didodecanoyl => ADP + 1,2-didodecanoyl-sn-glycerol 3-phosphate | cytosol | 2.7.1.107 | - | -
rxn08295: diacylglycerol kinase (n-C14:0) | ATP + 1,2-Diacyl-sn-glycerol ditetradecanoyl => ADP + 1,2-ditetradecanoyl-sn-glycerol 3-phosphate | cytosol | 2.7.1.107 | - | -
rxn08296: diacylglycerol kinase (n-C14:1) | ATP + 1,2-Diacyl-sn-glycerol ditetradec-7-enoyl => ADP + 1,2-ditetradec-7-enoyl-sn-glycerol 3-phosphate | cytosol | 2.7.1.107 | - | -
rxn08297: diacylglycerol kinase (n-C16:0) | ATP + 1,2-Diacyl-sn-glycerol dihexadecanoyl => ADP + 1,2-dihexadecanoyl-sn-glycerol 3-phosphate | cytosol | 2.7.1.107 | - | -
rxn08298: diacylglycerol kinase (n-C16:1) | ATP + 1,2-Diacyl-sn-glycerol dihexadec-9-enoyl => ADP + 1,2-dihexadec-9-enoyl-sn-glycerol 3-phosphate | cytosol | 2.7.1.107 | - | -
rxn08299: diacylglycerol kinase (n-C18:0) | ATP + 1,2-Diacyl-sn-glycerol dioctadecanoyl => ADP + 1,2-dioctadecanoyl-sn-glycerol 3-phosphate | cytosol | 2.7.1.107 | - | -
rxn08300: diacylglycerol kinase (n-C18:1) | ATP + 1,2-Diacyl-sn-glycerol dioctadec-11-enoyl => ADP + 1,2-dioctadec-11-enoyl-sn-glycerol 3-phosphate | cytosol | 2.7.1.107 | - | -
rxn08413: 3-hydroxyacyl-CoA dehydratase (3-hydroxyoctadecanoyl-CoA) | H2O + (2E)-Octadecenoyl-CoA => (S)-3-Hydroxyoctadecanoyl-CoA | cytosol | 4.2.1.17 | - | -
rxn08435: fatty-acyl-ACP hydrolase | H2O + Tetradecenoyl-ACP => H+ + ACP + tetradecenoate | cytosol | 3.1.2.14 | - | -
rxn08451: fatty-acid-CoA ligase (tetradecenoate transport via vectoral Co-A coupling) | ATP + CoA + H+ + tetradecenoate => PPi + AMP + Tetradecenoyl-CoA | cytosol | 6.2.1.3 | - | -
rxn08437: fatty-acyl-ACP hydrolase | H2O + Hexadecenoyl-ACP => H+ + ACP + hexadecenoate | cytosol | 3.1.2.14 | - | -
rxn08448: fatty-acid-CoA ligase (decanoate transport via vectoral Co-A coupling) | ATP + CoA + H+ + Decanoate => PPi + AMP + Decanoyl-CoA | cytosol | 6.2.1.3 | - | -
rxn08449: fatty-acid-CoA ligase (dodecanoate transport via vectoral Co-A coupling) | ATP + CoA + H+ + ddca => PPi + AMP + Lauroyl-CoA | cytosol | 6.2.1.3 | - | -
rxn08456: fatty-acid-CoA ligase (hexanoate transport via vectoral Co-A coupling) | ATP + CoA + H+ + Hexanoate => PPi + AMP + Hexanoyl-CoA | cytosol | 6.2.1.3 | - | -
rxn08457: fatty-acid-CoA ligase (octanoate transport via vectoral Co-A coupling) | ATP + CoA + H+ + octanoate => PPi + AMP + Octanoyl-CoA | cytosol | 6.2.1.3 | - | -
rxn08668: Glycerophosphodiester phosphodiesterase (Glycerophosphoserine) | H2O + Glycerophosphoserine => L-Serine + Glycerol-3-phosphate | cytosol | 3.1.4.46 | - | -
rxn08669: Glycerophosphodiester phosphodiesterase (Glycerophosphoglycerol) | H2O + Glycerophosphoglycerol => Glycerol-3-phosphate + Glycerol | cytosol | 3.1.4.46 | - | -
rxn08926: murein L,D-carboxypeptidase (murein5px4p) (periplasm) | H2O + two disacharide linked murein units, pentapeptide crosslinked tetrapeptide (A2pm->D-ala) (middle of chain) <=> Ala-Ala + two disacharide linked murein units, tripeptide crosslinked tetrapeptide (A2pm->D-ala) (middle of chain) | cytosol | 3.4.17.13 | - | -
rxn08928: murein L,D-carboxypeptidase (murein5p5p) (periplasm) | H2O + two linked disacharide pentapeptide murein units (uncrosslinked, middle of chain) <=> Ala-Ala + two linked disacharide pentapeptide and tripeptide murein units (uncrosslinked, middle of chain) | cytosol | 3.4.17.13 | - | -
rxn08930: murein L,D-carboxypeptidase (murein5px3p) (periplasm) | H2O + two disacharide linked murein units, pentapeptide corsslinked tripeptide (A2pm->A2pm) (middle of chain) <=> Ala-Ala + two disacharide linked murein units, tripeptide crosslinked tripeptide (A2pm->A2pm) (middle of chain) | cytosol | 3.4.17.13 | - | -
rxn09010: 5'-nucleotidase (dIMP) | H2O + dIMP => Phosphate + H+ + Deoxyinosine | cytosol | 3.1.3.5 | - | -
rxn09016: Nucleoside triphosphate tripolyhydrolase | H2O + GTP => H+ + Guanosine + Triphosphate | cytosol | 3.1.5.1 | - | -
rxn09341: UDP-N-acetyl-D-glucosamine pyrophosphohydrolase (periplasm) | H2O + UDP-N-acetylglucosamine => UMP + N-Acetyl-D-glucosamine1-phosphate | cytosol | 3.6.1.45 | - | -
rxn09348: UDPgalactose pyrophosphohydrolase | H2O + UDP-galactose => UMP + D-Galactose 1-phosphate | cytosol | 3.6.1.45 | - | -
rxn09355: UDP-D-glucuronate pyrophosphohydrolase (periplasm) | H2O + UDPglucuronate => UMP + D-Glucuronate 1-phosphate | cytosol | 3.6.1.45 | - | -
rxn09399: 1,4-alpha-glucan branching enzyme | Amylose <=> Glycogen | cytosol | 2.4.1.18 | - | -
rxn05740: cpd00155 phosphorylase | Phosphate + H+ + Glycogen <=> Glucose-1-phosphate + glycogen(n-1) | cytosol | 2.4.1.1 | - | -
rxn10363: glycogen phosphorylase | Phosphate + H+ + branching glycogen <=> Glucose-1-phosphate + glycogen(n-1)branch | cytosol | 2.4.1.1 | - | -
rxn09398: glycogen synthase (UDPGlc) | UDP-glucose + glycogen(n-1) <=> UDP + Glycogen | cytosol | 2.4.1.11 | - | -
rxn08605: 1,4-alpha-glucan branching enzyme (glycogen -> bglycogen) | Glycogen <=> branching glycogen | cytosol | 2.4.1.18 | - | -
rxn09445: fatty-acid--CoA ligase (n-C26:0), peroxisomal | ATP + CoA + H+ + hexacosanoate => PPi + AMP + Hexacosanoyl-CoA | cytosol | 6.2.1.3 | - | -
rxn09446: fatty-acid--CoA ligase (n-C24:0), peroxisomal | ATP + CoA + H+ + tetracosanoate => PPi + AMP + Lignoceroyl-CoA | cytosol | 6.2.1.3 | - | -
rxn09454: fatty-acyl-ACP hydrolase | H2O + Octadecynoyl-ACP => H+ + ACP + octadecynoate | cytosol | 3.1.2.14 | - | -
rxn09447: fatty-acid--CoA ligase (octadecynoate) | ATP + CoA + H+ + octadecynoate => PPi + AMP + Octadecynoyl-CoA | cytosol | 6.2.1.3 | - | -
rxn09455: fatty-acyl-ACP hydrolase | H2O + Octadecenoyl-ACP => H+ + ACP + octadecenoate | cytosol | 3.1.2.14 | - | -
rxn09473: 3-hydroxyacyl-CoA dehydratase (3-hydroxyhexacosyl-CoA), peroxisomal | H2O + trans-Hexacos-2-enoyl-CoA <=> (S)-3-Hydroxyhexacosyl-CoA | cytosol | 4.2.1.17 | - | -
rxn09633: 4-amino-5-hydroxymethyl-2-methylpyrimidine synthetase | AIR => Phosphate + Glycolaldehyde + Toxopyrimidine | cytosol | - | - | -
rxn09952: alpha-amylase | Starch <=> Dextrin | cytosol | 3.2.1.1 | - | -
rxn09992: Salicin 6-phosphate glucohydrolase | H2O + Salicin-6P => D-glucose-6-phosphate + Saligenin | cytosol | 3.2.1.86 | - | -
rxn09995: xylan 1,4-beta-xylosidase | H2O + 1,4-beta-D-Xylan <=> Xylose | cytosol | 3.2.1.37 | - | -
rxn10054: dCMP deaminase (CMP) | H2O + CMP + H+ => NH3 + UMP | cytosol | 3.5.4.12 | - | -
rxn10060: NAD kinase (dTTP) | NAD + TTP => NADP + dTDP | cytosol | 2.7.1.23 | - | -
rxn10192: CDP-glycerol:poly(glycerophosphate) glycerophosphotransferase | 45 CDPglycerol + N-Acetyl-beta-D-mannosaminyl-1,4-N-acetyl-D- glucosaminyldiphosphoundecaprenol => 45 CMP + Prenol-45n teichoic acid | cytosol | 2.7.8.12 | - | -
rxn10193: Poly(glycerol-phosphate) alpha-glucosyltransferase | 45 UDP-glucose + Prenol-45n teichoic acid => 45 UDP + Prenol-45n teichoic acid-glucose substituted | cytosol | 2.4.1.52 | - | -
rxn10194: Teichoic acid (unsubstituted) export | Prenol-45n teichoic acid + Peptidoglycan polymer (n-1 subunits) => Undecaprenylphosphate + glycerol teichoic acid (n=45), linked, unsubstituted | cytosol | 3.6.3.40 | - | -
rxn10196: Teichoic acid (D-alanine substituted) export | Prenol-45n teichoic acid-alanine substituted + Peptidoglycan polymer (n-1 subunits) => Undecaprenylphosphate + glycerol teichoic acid (n=45), linked, D-ala substituted | cytosol | 3.6.3.40 | - | -
rxn10253: isoheptadecanoyl-Diacylglycerol kinase | ATP + 1,2-Diisoheptadecanoyl-sn-glycerol => ADP + 1,2-diisoheptadecanoyl-sn-glycerol 3-phosphate | cytosol | 2.7.1.107 | - | -
rxn10254: anteisoheptadecanoyl-Diacylglycerol kinase | ATP + 1,2-Dianteisoheptadecanoyl-sn-glycerol => ADP + 1,2-dianteisoheptadecanoyl-sn-glycerol 3-phosphate | cytosol | 2.7.1.107 | - | -
rxn10255: isotetradecanoyl-Diacylglycerol kinase | ATP + 1,2-Diisotetradecanoyl-sn-glycerol => ADP + 1,2-diisotetradecanoyl-sn-glycerol 3-phosphate | cytosol | 2.7.1.107 | - | -
rxn10256: isopentadecanoyl-Diacylglycerol kinase | ATP + 1,2-Diisopentadecanoyl-sn-glycerol => ADP + 1,2-diisopentadecanoyl-sn-glycerol 3-phosphate | cytosol | 2.7.1.107 | - | -
rxn10257: anteisopentadecanoyl-Diacylglycerol kinase | ATP + 1,2-Dianteisopentadecanoyl-sn-glycerol => ADP + 1,2-dianteisopentadecanoyl-sn-glycerol 3-phosphate | cytosol | 2.7.1.107 | - | -
rxn10258: isohexadecanoyl-Diacylglycerol kinase | ATP + 1,2-Diisohexadecanoyl-sn-glycerol => ADP + 1,2-diisohexadecanoyl-sn-glycerol 3-phosphate | cytosol | 2.7.1.107 | - | -
rxn10289: palmitoyl-lipoteichoic acid synthesis (n=24), linked, unsubstituted | 24 CDPglycerol + Diglucosyl-1,2 dipalmitoylglycerol => 24 CMP + Palmitoyllipoteichoic acid (n=24), linked, unsubstituted | cytosol | 2.7.8.12 | - | -
rxn10298: palmitoyl-lipoteichoic acid synthesis (n=24), linked, glucose substituted | 24 UDP-glucose + Palmitoyllipoteichoic acid (n=24), linked, unsubstituted => 24 UDP + Palmitoyllipoteichoic acid (n=24), linked, glucose substituted | cytosol | 2.4.1.52 | - | -
rxn10290: myristoyl-lipoteichoic acid synthesis (n=24), linked, unsubstituted | 24 CDPglycerol + Diglucosyl-1,2 dimyristoylglycerol => 24 CMP + Myristoyllipoteichoic acid (n=24), linked, unsubstituted | cytosol | 2.7.8.12 | - | -
rxn10299: myristoyl-lipoteichoic acid synthesis (n=24), linked, glucose substituted | 24 UDP-glucose + Myristoyllipoteichoic acid (n=24), linked, unsubstituted => 24 UDP + Myristoyllipoteichoic acid (n=24), linked, glucose substituted | cytosol | 2.4.1.52 | - | -
rxn10291: stearoyl-lipoteichoic acid synthesis (n=24), linked, unsubstituted | 24 CDPglycerol + Diglucosyl-1,2 distearoylglycerol => 24 CMP + Stearoyllipoteichoic acid (n=24), linked, unsubstituted | cytosol | 2.7.8.12 | - | -
rxn10300: stearoyl-lipoteichoic acid synthesis (n=24), linked, glucose substituted | 24 UDP-glucose + Stearoyllipoteichoic acid (n=24), linked, unsubstituted => 24 UDP + Stearoyllipoteichoic acid (n=24), linked, glucose substituted | cytosol | 2.4.1.52 | - | -
rxn10292: isoheptadecanoyl-lipoteichoic acid synthesis (n=24), linked, unsubstituted | 24 CDPglycerol + Diglucosyl-1,2 diisoheptadecanoylglycerol => 24 CMP + Isoheptadecanoyllipoteichoic acid (n=24), linked, unsubstituted | cytosol | 2.7.8.12 | - | -
rxn10301: isoheptadecanoyl-lipoteichoic acid synthesis (n=24), linked, glucose substituted | 24 UDP-glucose + Isoheptadecanoyllipoteichoic acid (n=24), linked, unsubstituted => 24 UDP + Isoheptadecanoyllipoteichoic acid (n=24), linked, glucose substituted | cytosol | 2.4.1.52 | - | -
rxn10293: anteisoheptadecanoyl-lipoteichoic acid synthesis (n=24), linked, unsubstituted | 24 CDPglycerol + Diglucosyl-1,2 dianteisoheptadecanoylglycerol => 24 CMP + Anteisoheptadecanoyllipoteichoic acid (n=24), linked, unsubstituted | cytosol | 2.7.8.12 | - | -
rxn10302: anteisoheptadecanoyl-lipoteichoic acid synthesis (n=24), linked, glucose substituted | 24 UDP-glucose + Anteisoheptadecanoyllipoteichoic acid (n=24), linked, unsubstituted => 24 UDP + Anteisoheptadecanoyllipoteichoic acid (n=24), linked, glucose substituted | cytosol | 2.4.1.52 | - | -
rxn10294: isotetradecanoyl-lipoteichoic acid synthesis (n=24), linked, unsubstituted | 24 CDPglycerol + Diglucosyl-1,2 diisotetradecanoylglycerol => 24 CMP + Isotetradecanoyllipoteichoic acid (n=24), linked, unsubstituted | cytosol | 2.7.8.12 | - | -
rxn10303: isotetradecanoyl-lipoteichoic acid synthesis (n=24), linked, glucose substituted | 24 UDP-glucose + Isotetradecanoyllipoteichoic acid (n=24), linked, unsubstituted => 24 UDP + Isotetradecanoyllipoteichoic acid (n=24), linked, glucose substituted | cytosol | 2.4.1.52 | - | -
rxn10295: isopentadecanoyl-lipoteichoic acid synthesis (n=24), linked, unsubstituted | 24 CDPglycerol + Diglucosyl-1,2 diisopentadecanoylglycerol => 24 CMP + Isopentadecanoyllipoteichoic acid (n=24), linked, unsubstituted | cytosol | 2.7.8.12 | - | -
rxn10304: isopentadecanoyl-lipoteichoic acid synthesis (n=24), linked, glucose substituted | 24 UDP-glucose + Isopentadecanoyllipoteichoic acid (n=24), linked, unsubstituted => 24 UDP + Isopentadecanoyllipoteichoic acid (n=24), linked, glucose substituted | cytosol | 2.4.1.52 | - | -
rxn10296: anteisopentadecanoyl-lipoteichoic acid synthesis (n=24), linked, unsubstituted | 24 CDPglycerol + Diglucosyl-1,2 dianteisopentadecanoylglycerol => 24 CMP + Anteisopentadecanoyllipoteichoic acid (n=24), linked, unsubstituted | cytosol | 2.7.8.12 | - | -
rxn10305: anteisopentadecanoyl-lipoteichoic acid synthesis (n=24), linked, glucose substituted | 24 UDP-glucose + Anteisopentadecanoyllipoteichoic acid (n=24), linked, unsubstituted => 24 UDP + Anteisopentadecanoyllipoteichoic acid (n=24), linked, glucose substituted | cytosol | 2.4.1.52 | - | -
rxn10297: isohexadecanoyl-lipoteichoic acid synthesis (n=24), linked, unsubstituted | 24 CDPglycerol + Diglucosyl-1,2 diisohexadecanoylglycerol => 24 CMP + Isohexadecanoyllipoteichoic acid (n=24), linked, unsubstituted | cytosol | 2.7.8.12 | - | -
rxn10306: isohexadecanoyl-lipoteichoic acid synthesis (n=24), linked, glucose substituted | 24 UDP-glucose + Isohexadecanoyllipoteichoic acid (n=24), linked, unsubstituted => 24 UDP + Isohexadecanoyllipoteichoic acid (n=24), linked, glucose substituted | cytosol | 2.4.1.52 | - | -
rxn11548: S-Adenosyl-L-methionine:tRNA (guanine-N1-)-methyltransferase | S-Adenosyl-L-methionine + tRNA guanine => S-Adenosyl-homocysteine + H+ + tRNA containing N1-methylguanine | cytosol | 2.1.1.31 | - | -
rxn11550: S-Adenosyl-L-methionine:tRNA (guanine-N7-)-methyltransferase | S-Adenosyl-L-methionine + tRNA guanine => S-Adenosyl-homocysteine + tRNA containing N7-methylguanine | cytosol | 2.1.1.33 | - | -
rxn11575: GDPmannose:glucomannan 1,4-beta-D-mannosyltransferase | GDP-mannose + Glucomannan <=> GDP + Glucomannan longer by one mannose unit | cytosol | 2.4.1.32 | - | -
rxn11599 | H2O + Penicillin G => H+ + Benzylpenicilloic acid | cytosol | 3.5.2.6 | - | -
rxn12218: ferrochelatase | Fe2+ + Protoporphyrin <=> Heme + 2 H+ | cytosol | - | - | -
rxn13420: 3-Hydroxybutyryl-CoA-hydratase | H2O + Crotonyl-CoA <=> 3-Hydroxybutyryl-CoA | cytosol | - | - | -
rxn13421: 3-Hydroxybutyryl-CoA-reductase | NAD + 3-Hydroxybutyryl-CoA <=> NADH + H+ + Acetoacetyl-CoA | cytosol | - | - | -
rxn13936: Peptidoglycan subunit synthesis | 2 Undecaprenyl-diphospho-N-acetylmuramoyl--N-acetylglucosamine-L-ala-D-glu-meso-2-6-diaminopimeloyl-D-ala-D-ala => 2 H+ + 2 Bactoprenyl diphosphate + two linked disacharide pentapeptide murein units (uncrosslinked, middle of chain) | cytosol | - | - | -
rxn14132: [enzyme]-S-sulfanylcysteine:tRNA-uridine sulfurtransferase(ATP-hydrolysing) | ATP + tRNA uridine + C15812 <=> PPi + AMP + C15811 + tRNA containing s2U | cytosol | 2.8.1.4 | - | -
rxn03371: AMP,sulfite:(acceptor) oxidoreductase | AMP + Cytochrome c3+ + Selenite => 2 H+ + Cytochrome c2+ + Adenylylselenate | cytosol | 1.8.99.2 | - | -
rxn13994: AMP,sulfite:(acceptor) oxidoreductase | 2 Cytochrome c2+ + Adenylylselenate => AMP + 2 Cytochrome c3+ + Selenite | cytosol | 1.8.99.2 | - | -
rxn06181: ATP:[protein]-L-tyrosine O-phosphotransferase (receptor-type) | ATP + Protein tyrosine => ADP + Protein tyrosine phosphate | cytosol | 2.7.10.1, 2.7.10.2, 2.7.12.1, 2.7.12.2 | - | -
rxn06182: Protein-tyrosine-phosphate phosphohydrolase | H2O + Protein tyrosine phosphate => Phosphate + H+ + Protein tyrosine | cytosol | 3.1.3.48 | - | -